XMP biosynthesis via de novo pathway in Paenibacillus stellifer

Class: Purine metabolism. Proteins placed by automatic annotation (unreviewed entries).

Sub-pathway: XMP from IMP
Step 1 of 1: IMP dehydrogenase (EC 1.1.1.205). Genes: guaB (PSTEL_00760, A0A089LRQ7)
  IMP + NAD(+) + H2O = XMP + NADH + H(+) [RHEA:11708]
